Glutamine biosynthesis in Prescottella equi DSSKP-R-001

Genome GCF_003013675.1 (Actinomycetota); 6 of 6 orthologous groups present.

- GdhA, Glutamate dehydrogenase (COG0334; EC 1.4.1.2;EC 1.4.1.4): C7H75_RS16045 (WP_172504590.1, 447 aa)
  L-glutamate + NAD(+) + H2O = 2-oxoglutarate + NH4(+) + NADH + H(+); L-glutamate + NADP(+) + H2O = 2-oxoglutarate + NH4(+) + NADPH + H(+)
- GlnA, Glutamine synthetase (COG0174; EC 6.3.1.2): C7H75_RS15025 (WP_005512438.1, 478 aa), C7H75_RS15100 (WP_013416420.1, 446 aa), C7H75_RS20480 (WP_106851749.1, 454 aa), C7H75_RS22050 (WP_022598190.1, 453 aa), C7H75_RS23510 (WP_106851911.1, 457 aa)
  L-glutamate + NH4(+) + ATP = L-glutamine + ADP + phosphate + H(+)
- GltB1, Glutamate synthase domain 1 (COG0067; EC 1.4.1.13): C7H75_RS00225 (WP_106850781.1, 1528 aa), C7H75_RS13575 (WP_084847501.1, 1527 aa), C7H75_RS20485 (WP_013417125.1, 298 aa)
  2 L-glutamate + NADP(+) = L-glutamine + 2-oxoglutarate + NADPH + H(+)
- GltB2, Glutamate synthase domain 2 (COG0069; EC 1.4.1.13): C7H75_RS00225 (WP_106850781.1, 1528 aa), C7H75_RS13575 (WP_084847501.1, 1527 aa), C7H75_RS20495 (WP_022597778.1, 441 aa)
  2 L-glutamate + NADP(+) = L-glutamine + 2-oxoglutarate + NADPH + H(+)
- GltB3, Glutamate synthase domain 3 (COG0070; EC 1.4.1.13): C7H75_RS00225 (WP_106850781.1, 1528 aa), C7H75_RS13575 (WP_084847501.1, 1527 aa), C7H75_RS20490 (WP_081205864.1, 232 aa)
  2 L-glutamate + NADP(+) = L-glutamine + 2-oxoglutarate + NADPH + H(+)
- GltD, NADPH-dependent glutamate synthase small chain (COG0493; EC 1.4.1.13): C7H75_RS00230 (WP_005516534.1, 483 aa), C7H75_RS07590 (WP_081182973.1, 470 aa), C7H75_RS13570 (WP_084847109.1, 501 aa), C7H75_RS16100 (WP_106851589.1, 676 aa), C7H75_RS18865 (WP_084847540.1, 652 aa), C7H75_RS19065 (WP_106851695.1, 564 aa), C7H75_RS20400 (WP_005517822.1, 454 aa), C7H75_RS21690 (WP_084870135.1, 468 aa), C7H75_RS21900 (WP_175280051.1, 561 aa)
  2 L-glutamate + NADP(+) = L-glutamine + 2-oxoglutarate + NADPH + H(+)
